A KEGG organism pathway
Organism: Thalassobellus suaedae (Prokaryotes > Bacteria > Bacteroidota > Thalassobellus)
The steps and any description are KEGG's general ones. This genome's genes are matched to them by orthology.
Only part of this genome's gene assignments is listed here.

Reaction sequence 1:
(1) 5-Phospho-alpha-D-ribose 1-diphosphate + L-Glutamine => 5-Phosphoribosylamine. 5-Phosphoribosylamine + Diphosphate + L-Glutamate <=> L-Glutamine + 5-Phospho-alpha-D-ribose 1-diphosphate + H2O (R01072, EC 2.4.2.14). Catalysed by amidophosphoribosyltransferase: RHP49_07640.
(2) 5-Phosphoribosylamine => 5'-Phosphoribosylglycinamide. ATP + 5-Phosphoribosylamine + Glycine <=> ADP + Orthophosphate + 5'-Phosphoribosylglycinamide (R04144, EC 6.3.4.13). Catalysed by phosphoribosylamine---glycine ligase: purD (RHP49_06825).
(3) 5'-Phosphoribosylglycinamide => 5'-Phosphoribosyl-N-formylglycinamide. 10-Formyltetrahydrofolate + 5'-Phosphoribosylglycinamide <=> Tetrahydrofolate + 5'-Phosphoribosyl-N-formylglycinamide (R04325, EC 2.1.2.2). Catalysed by phosphoribosylglycinamide formyltransferase 1: RHP49_07670.
(4) 5'-Phosphoribosyl-N-formylglycinamide => 2-(Formamido)-N1-(5'-phosphoribosyl)acetamidine. ATP + 5'-Phosphoribosyl-N-formylglycinamide + L-Glutamine + H2O <=> ADP + Orthophosphate + 2-(Formamido)-N1-(5'-phosphoribosyl)acetamidine + L-Glutamate (R04463, EC 6.3.5.3). Catalysed by phosphoribosylformylglycinamidine synthase: purL (RHP49_02925).
(5) 2-(Formamido)-N1-(5'-phosphoribosyl)acetamidine => Aminoimidazole ribotide. ATP + 2-(Formamido)-N1-(5'-phosphoribosyl)acetamidine <=> ADP + Orthophosphate + Aminoimidazole ribotide (R04208, EC 6.3.3.1). Catalysed by phosphoribosylformylglycinamidine cyclo-ligase: RHP49_01485.
(6) Aminoimidazole ribotide => 5-Carboxyamino-1-(5-phospho-D-ribosyl)imidazole. ATP + Aminoimidazole ribotide + HCO3- <=> ADP + Orthophosphate + 5-Carboxyamino-1-(5-phospho-D-ribosyl)imidazole (R07404, EC 6.3.4.18). Catalysed by 5-(carboxyamino)imidazole ribonucleotide synthase: RHP49_04000.
(7) 5-Carboxyamino-1-(5-phospho-D-ribosyl)imidazole <=> 1-(5-Phospho-D-ribosyl)-5-amino-4-imidazolecarboxylate (R07405, EC 5.4.99.18). Catalysed by 5-(carboxyamino)imidazole ribonucleotide mutase: purE (RHP49_04005).
(8) 1-(5-Phospho-D-ribosyl)-5-amino-4-imidazolecarboxylate <=> 1-(5'-Phosphoribosyl)-5-amino-4-(N-succinocarboxamide)-imidazole. ATP + 1-(5-Phospho-D-ribosyl)-5-amino-4-imidazolecarboxylate + L-Aspartate <=> ADP + Orthophosphate + 1-(5'-Phosphoribosyl)-5-amino-4-(N-succinocarboxamide)-imidazole (R04591, EC 6.3.2.6). Catalysed by phosphoribosylaminoimidazole-succinocarboxamide synthase: RHP49_13005.
(9) 1-(5'-Phosphoribosyl)-5-amino-4-(N-succinocarboxamide)-imidazole <=> 1-(5'-Phosphoribosyl)-5-amino-4-imidazolecarboxamide. 1-(5'-Phosphoribosyl)-5-amino-4-(N-succinocarboxamide)-imidazole <=> Fumarate + 1-(5'-Phosphoribosyl)-5-amino-4-imidazolecarboxamide (R04559, EC 4.3.2.2). Catalysed by adenylosuccinate lyase: purB (RHP49_02670).
(10) 1-(5'-Phosphoribosyl)-5-amino-4-imidazolecarboxamide => 1-(5'-Phosphoribosyl)-5-formamido-4-imidazolecarboxamide. 10-Formyltetrahydrofolate + 1-(5'-Phosphoribosyl)-5-amino-4-imidazolecarboxamide <=> Tetrahydrofolate + 1-(5'-Phosphoribosyl)-5-formamido-4-imidazolecarboxamide (R04560, EC 2.1.2.3). Catalysed by phosphoribosylaminoimidazolecarboxamide formyltransferase / IMP cyclohydrolase: purH (RHP49_09305).
(11) 1-(5'-Phosphoribosyl)-5-formamido-4-imidazolecarboxamide <=> IMP. IMP + H2O <=> 1-(5'-Phosphoribosyl)-5-formamido-4-imidazolecarboxamide (R01127, EC 3.5.4.10). Catalysed by phosphoribosylaminoimidazolecarboxamide formyltransferase / IMP cyclohydrolase: purH.

Reaction sequence 2:
(1) IMP => Xanthosine 5'-phosphate. IMP + NAD+ + H2O <=> Xanthosine 5'-phosphate + NADH + H+ (R01130, EC 1.1.1.205). Catalysed by IMP dehydrogenase: guaB (RHP49_12675).
(2) Xanthosine 5'-phosphate => GMP. ATP + Xanthosine 5'-phosphate + Ammonia <=> AMP + Diphosphate + GMP (R01230, EC 6.3.5.2). Catalysed by GMP synthase (glutamine-hydrolysing): guaA (RHP49_14560). Alternatively: ATP + Xanthosine 5'-phosphate + L-Glutamine + H2O <=> AMP + Diphosphate + GMP + L-Glutamate (R01231, EC 6.3.5.2). Catalysed by GMP synthase (glutamine-hydrolysing): guaA.
(3) GMP <=> GDP. ATP + GMP <=> ADP + GDP (R00332, EC 2.7.4.8). Catalysed by guanylate kinase: gmk (RHP49_07925).
(4) GDP <=> GTP. ATP + GDP <=> ADP + GTP (R00330, EC 2.7.4.6). Catalysed by nucleoside-diphosphate kinase: RHP49_10800.

Reaction sequence 3:
(1) IMP => N6-(1,2-Dicarboxyethyl)-AMP. GTP + IMP + L-Aspartate <=> GDP + Orthophosphate + N6-(1,2-Dicarboxyethyl)-AMP (R01135, EC 6.3.4.4). Catalysed by adenylosuccinate synthase: RHP49_13160.
(2) N6-(1,2-Dicarboxyethyl)-AMP => AMP. N6-(1,2-Dicarboxyethyl)-AMP <=> Fumarate + AMP (R01083, EC 4.3.2.2). Catalysed by adenylosuccinate lyase: purB.
(3) AMP <=> ADP. ATP + AMP <=> 2 ADP (R00127, EC 2.7.4.3). Catalysed by adenylate kinase: RHP49_03995.
(4) ADP <=> ATP. ATP + NDP <=> ADP + Nucleoside triphosphate (R00331, EC 2.7.4.6). Catalysed by nucleoside-diphosphate kinase: RHP49_10800.

Reaction sequence 4:
(1) ADP => dADP. dADP + Thioredoxin disulfide + H2O <=> Thioredoxin + ADP (R02017, EC 1.17.4.1). Catalysed by ribonucleoside-diphosphate reductase alpha chain: RHP49_01475, RHP49_08245; ribonucleoside-diphosphate reductase beta chain: RHP49_08240.
(2) dADP <=> dATP. ATP + dADP <=> ADP + dATP (R01137, EC 2.7.4.6). Catalysed by nucleoside-diphosphate kinase: RHP49_10800.
(3) New starting compound: GDP => dGDP. dGDP + Thioredoxin disulfide + H2O <=> GDP + Thioredoxin (R02019, EC 1.17.4.1). Catalysed by ribonucleoside-diphosphate reductase alpha chain: RHP49_01475, RHP49_08245; ribonucleoside-diphosphate reductase beta chain: RHP49_08240.
(4) dGDP <=> dGTP. ATP + dGDP <=> ADP + dGTP (R01857, EC 2.7.4.6). Catalysed by nucleoside-diphosphate kinase: RHP49_10800.
(5) New starting compound: CDP => dCDP. dCDP + Thioredoxin disulfide + H2O <=> Thioredoxin + CDP (R02024, EC 1.17.4.1). Catalysed by ribonucleoside-diphosphate reductase alpha chain: RHP49_01475, RHP49_08245; ribonucleoside-diphosphate reductase beta chain: RHP49_08240.
(6) dCDP => dCTP. ATP + dCDP <=> ADP + dCTP (R02326, EC 2.7.4.6). Catalysed by nucleoside-diphosphate kinase: RHP49_10800.
(7) New starting compound: UDP => dUDP. dUDP + Thioredoxin disulfide + H2O <=> Thioredoxin + UDP (R02018, EC 1.17.4.1). Catalysed by ribonucleoside-diphosphate reductase alpha chain: RHP49_01475, RHP49_08245; ribonucleoside-diphosphate reductase beta chain: RHP49_08240.
(8) dUDP => dUTP. ATP + dUDP <=> ADP + dUTP (R02331, EC 2.7.4.6). Catalysed by nucleoside-diphosphate kinase: RHP49_10800.

Reaction sequence 5 (genes listed for only part of it):
(1) GMP => Guanosine. GMP + H2O <=> Guanosine + Orthophosphate (R01227, EC 3.1.3.5). Catalysed by 5'-nucleotidase: RHP49_12390; 5'/3'-nucleotidase: surE (RHP49_10195).
(2) Guanosine <=> Guanine. Guanosine + Orthophosphate <=> Guanine + alpha-D-Ribose 1-phosphate (R02147, EC 2.4.2.1). Catalysed by purine-nucleoside phosphorylase: RHP49_04240; purine-nucleoside phosphorylase: deoD (RHP49_00380); purine/pyrimidine-nucleoside phosphorylase: RHP49_08260.
(3) Guanine => Xanthine. Reaction R01676.
(4) Xanthine => Urate. Reaction R02103 or R02107.

Further reactions:
  IMP => Inosine. IMP + H2O <=> Inosine + Orthophosphate (R01126, EC 3.1.3.5). Catalysed by 5'-nucleotidase: RHP49_12390; 5'/3'-nucleotidase: surE.
  AMP => Adenosine. AMP + H2O <=> Adenosine + Orthophosphate (R00183, EC 3.1.3.5). Catalysed by 5'-nucleotidase: RHP49_12390; 5'/3'-nucleotidase: surE.
  Inosine <=> Hypoxanthine. Inosine + Orthophosphate <=> Hypoxanthine + alpha-D-Ribose 1-phosphate (R01863, EC 2.4.2.1). Catalysed by purine-nucleoside phosphorylase: RHP49_04240; purine-nucleoside phosphorylase: deoD; purine/pyrimidine-nucleoside phosphorylase: RHP49_08260.
  D-Ribose 5-phosphate => 5-Phospho-alpha-D-ribose 1-diphosphate. ATP + D-Ribose 5-phosphate <=> AMP + 5-Phospho-alpha-D-ribose 1-diphosphate (R01049, EC 2.7.6.1). Catalysed by ribose-phosphate pyrophosphokinase: RHP49_08015.
  Adenine => Hypoxanthine. Adenine + H2O <=> Hypoxanthine + Ammonia (R01244, EC 3.5.4.2). Catalysed by adenine deaminase: ade (RHP49_00755).
  Adenine <=> Deoxyadenosine. Deoxyadenosine + Orthophosphate <=> Adenine + 2-Deoxy-D-ribose 1-phosphate (R02557, EC 2.4.2.1). Catalysed by purine-nucleoside phosphorylase: RHP49_04240; purine-nucleoside phosphorylase: deoD.
  Deoxyadenosine => dAMP. ATP + Deoxyadenosine <=> ADP + dAMP (R02089, EC 2.7.1.76). Catalysed by deoxyadenosine/deoxycytidine kinase: RHP49_09240.
  dAMP <=> dADP. ATP + dAMP <=> ADP + dADP (R01547, EC 2.7.4.3). Catalysed by adenylate kinase: RHP49_03995.
  dAMP <=> Deoxyadenosine. dAMP + H2O <=> Deoxyadenosine + Orthophosphate (R02088, EC 3.1.3.5). Catalysed by 5'-nucleotidase: RHP49_12390; 5'/3'-nucleotidase: surE.
  Deoxyinosine <=> Hypoxanthine. Deoxyinosine + Orthophosphate <=> Hypoxanthine + 2-Deoxy-D-ribose 1-phosphate (R02748, EC 2.4.2.1). Catalysed by purine-nucleoside phosphorylase: RHP49_04240; purine-nucleoside phosphorylase: deoD.
  Adenosine <=> Adenine. Adenosine + Orthophosphate <=> Adenine + alpha-D-Ribose 1-phosphate (R01561, EC 2.4.2.1). Catalysed by purine-nucleoside phosphorylase: RHP49_04240; purine-nucleoside phosphorylase: deoD; purine/pyrimidine-nucleoside phosphorylase: RHP49_08260.
  Xanthosine 5'-phosphate => Xanthosine. Xanthosine 5'-phosphate + H2O <=> Xanthosine + Orthophosphate (R02719, EC 3.1.3.5). Catalysed by 5'-nucleotidase: RHP49_12390; 5'/3'-nucleotidase: surE.
  Xanthosine <=> Xanthine. Xanthosine + Orthophosphate <=> Xanthine + alpha-D-Ribose 1-phosphate (R02297, EC 2.4.2.1). Catalysed by purine-nucleoside phosphorylase: RHP49_04240; purine-nucleoside phosphorylase: deoD; purine/pyrimidine-nucleoside phosphorylase: RHP49_08260.
  ADP => P1,P4-Bis(5'-adenosyl)tetraphosphate. ADP + ATP <=> Orthophosphate + P1,P4-Bis(5'-adenosyl)tetraphosphate (R00126, EC 2.7.7.53). Catalysed by ATP adenylyltransferase: RHP49_14580.
  ATP => 3',5'-Cyclic AMP. ATP <=> 3',5'-Cyclic AMP + Diphosphate (R00089, EC 4.6.1.1). Catalysed by adenylate cyclase: RHP49_12465.
  GMP => IMP. IMP + Ammonia + NADP+ <=> GMP + NADPH + H+ (R01134, EC 1.7.1.7). Catalysed by GMP reductase: RHP49_14475.
  dGTP => dGMP. dGTP + H2O <=> dGMP + Diphosphate (R01855, EC 3.6.1.-). Catalysed by XTP/dITP diphosphohydrolase: RHP49_13175.
  dGMP <=> Deoxyguanosine. dGMP + H2O <=> Deoxyguanosine + Orthophosphate (R01968, EC 3.1.3.5). Catalysed by 5'-nucleotidase: RHP49_12390; 5'/3'-nucleotidase: surE.
  dGMP <=> dGDP. ATP + dGMP <=> ADP + dGDP (R02090, EC 2.7.4.8). Catalysed by guanylate kinase: gmk.
  N6-Succino-2-amino-2'-deoxyadenylate => dZMP. N6-Succino-2-amino-2'-deoxyadenylate <=> dZMP + Fumarate (R12851, EC 4.3.2.2). Catalysed by adenylosuccinate lyase: purB.
  dZMP => dZDP. dZMP + ATP <=> dZDP + ADP (R12852, EC 2.7.4.8). Catalysed by guanylate kinase: gmk.
  dZDP => dZTP. dZDP + ATP <=> dZTP + ADP (R12853, EC 2.7.4.6). Catalysed by nucleoside-diphosphate kinase: RHP49_10800.
  Deoxyguanosine <=> Guanine. Deoxyguanosine + Orthophosphate <=> Guanine + 2-Deoxy-D-ribose 1-phosphate (R01969, EC 2.4.2.1). Catalysed by purine-nucleoside phosphorylase: RHP49_04240; purine-nucleoside phosphorylase: deoD.
  dGTP => Deoxyguanosine. dGTP + H2O <=> Deoxyguanosine + Triphosphate (R01856, EC 3.1.5.1). Catalysed by dGTPase: dgt (RHP49_08300).
  GTP => Guanosine 3'-diphosphate 5'-triphosphate. ATP + GTP <=> AMP + Guanosine 3'-diphosphate 5'-triphosphate (R00429, EC 2.7.6.5). Catalysed by GTP diphosphokinase / guanosine-3',5'-bis(diphosphate) 3'-diphosphatase: RHP49_13170.
  Guanosine 3'-diphosphate 5'-triphosphate <=> Guanosine 3',5'-bis(diphosphate). Guanosine 3'-diphosphate 5'-triphosphate + H2O <=> Guanosine 3',5'-bis(diphosphate) + Orthophosphate (R03409, EC 3.6.1.11, 3.6.1.40). Catalysed by exopolyphosphatase / guanosine-5'-triphosphate,3'-diphosphate pyrophosphatase: RHP49_16010.
  Guanosine 3',5'-bis(diphosphate) <=> GDP. Guanosine 3',5'-bis(diphosphate) + H2O <=> GDP + Diphosphate (R00336, EC 3.1.7.2). Catalysed by GTP diphosphokinase / guanosine-3',5'-bis(diphosphate) 3'-diphosphatase: RHP49_13170.
  GTP => 3',5'-Cyclic GMP. GTP <=> 3',5'-Cyclic GMP + Diphosphate (R00434, EC 4.6.1.1). Catalysed by adenylate cyclase: RHP49_12465.
  IDP <=> ITP. ATP + IDP <=> ADP + ITP (R00722, EC 2.7.4.6). Catalysed by nucleoside-diphosphate kinase: RHP49_10800.
  ITP => IMP. ITP + H2O <=> IMP + Diphosphate (R00720, EC 3.6.1.66). Catalysed by XTP/dITP diphosphohydrolase: RHP49_13175.
  alpha-D-Ribose 1-phosphate <=> D-Ribose 5-phosphate (R01057, EC 5.4.2.2). Catalysed by phosphoglucomutase: RHP49_02875.
  XTP => Xanthosine 5'-phosphate. XTP + H2O <=> Xanthosine 5'-phosphate + Diphosphate (R02720, EC 3.6.1.66). Catalysed by XTP/dITP diphosphohydrolase: RHP49_13175.
  dIDP <=> dITP. ATP + dIDP <=> ADP + dITP (R03530, EC 2.7.4.6). Catalysed by nucleoside-diphosphate kinase: RHP49_10800.
  dITP => 2'-Deoxyinosine 5'-phosphate. dITP + H2O <=> 2'-Deoxyinosine 5'-phosphate + Diphosphate (R03531, EC 3.6.1.66). Catalysed by XTP/dITP diphosphohydrolase: RHP49_13175.
  3'-AMP => Adenosine. 3'-AMP + H2O <=> Adenosine + Orthophosphate (R01562, EC 3.1.3.6). Catalysed by 5'/3'-nucleotidase: surE.
  Guanosine 3'-phosphate => Guanosine. Guanosine 3'-phosphate + H2O <=> Guanosine + Orthophosphate (R02148, EC 3.1.3.6). Catalysed by 5'/3'-nucleotidase: surE.
  Sulfate => Adenylyl sulfate. ATP + Sulfate <=> Diphosphate + Adenylyl sulfate (R00529, EC 2.7.7.4). Catalysed by sulfate adenylyltransferase subunit 1: RHP49_04870; sulfate adenylyltransferase subunit 2: cysD (RHP49_04875).
  Adenylyl sulfate => 3'-Phosphoadenylyl sulfate. ATP + Adenylyl sulfate <=> ADP + 3'-Phosphoadenylyl sulfate (R00509, EC 2.7.1.25). Catalysed by adenylylsulfate kinase: cysC (RHP49_02175).
  Adenylyl sulfate => P1,P4-Bis(5'-adenosyl)tetraphosphate. Adenylyl sulfate + ATP <=> Sulfate + P1,P4-Bis(5'-adenosyl)tetraphosphate (R01618, EC 2.7.7.53). Catalysed by ATP adenylyltransferase: RHP49_14580.

The pathway described above: Purine metabolism - Thalassobellus suaedae
KEGG pathway tsx00230
Class: Metabolism > Nucleotide metabolism

Modules complete in this genome:
  De novo purine biosynthesis, PRPP + glutamine => IMP (M00048)
  Adenine ribonucleotide biosynthesis, IMP => ADP,ATP (M00049)
  Guanine ribonucleotide biosynthesis, IMP => GDP,GTP (M00050)
  Deoxyribonucleotide biosynthesis, ADP/GDP/CDP/UDP => dATP/dGTP/dCTP/dUTP (M00053)
  PRPP biosynthesis, ribose-5P => PRPP (M00005)
